Organism: Mus musculus (translated from human by orthology)

Regulation collected from pathway and interaction resources:
1. Prkca activates [this gene product] [KEGG, Kinexus, PhosphoSite, REACH, iPTMnet, phosphoELM; PMID 14966518, 16772299, 17046826, 21447388, 22143928, 22777184, 26617522, 28077320]
2. Cdk5 (Cyclin-dependent kinase 5) acts on [this gene product] [Kinexus, REACH, RLIMS-P, SIGNOR, Sparser, iPTMnet, phosphoELM; PMID 14966518, 17400554, 11278334, 16772299, 20156529, 22777184, 25225483]
3. Prkaca (cAMP-dependent protein kinase catalytic subunit alpha) inhibits (majority of sources) or activates [this gene product] [CA1, Cui2007, HPRD, KEGG, Kinexus, PhosphoSite, Wang, iPTMnet, phosphoELM; PMID 8611507, 11278334, 14966518, 17046826, 18190909, 19887526]
4. Ppp1ca (Serine/threonine-protein phosphatase PP1-alpha catalytic subunit) acts on [this gene product] [Kinexus, LMPID; PMID 11278334, 14966518, 18190909, 8611507]
5. Ppp3r1 (Calcineurin subunit B type 1) inhibits [this gene product] [CA1, SIGNOR; PMID 7515479, 11278334]
6. Ppp2ca (Serine/threonine-protein phosphatase 2A catalytic subunit alpha isoform) acts on [this gene product] [DEPOD, SIGNOR; PMID 11278334]
7. Ppp2cb (Serine/threonine-protein phosphatase 2A catalytic subunit beta isoform) acts on [this gene product] [DEPOD, SIGNOR; PMID 11278334]
8. Ppp3ca (Protein phosphatase 3 catalytic subunit alpha) inhibits [this gene product] [DEPOD, KEGG, SIGNOR, Wang; PMID 11278334]
9. Ppp3cb (Serine/threonine-protein phosphatase 2B catalytic subunit beta isoform) acts on [this gene product] [DEPOD, SIGNOR; PMID 11278334]
10. Ppp3cc acts on [this gene product] [DEPOD, SIGNOR; PMID 11278334]
11. Signalling regulators without a cited paper, each inhibits [this gene product]: Ccn1 [KEGG]
12. Signalling regulators without a cited paper, each acts on [this gene product]: Mapk3 [iPTMnet]
13. Phosphorylation at Ser6 by Cdk5 [KEA, PhosphoSite, Sparser; PMID 17400554, 25225483]; Prkaca [KEA; PMID 18190909]; Ppp1ca [KEA; PMID 18190909]
14. Phosphorylation at Thr35 by Prkaca [HPRD, KEA, PhosphoSite, phosphoELM; PMID 11278334, 8611507]; Ppp1ca [KEA; PMID 11278334]
15. Dephosphorylation at Ser67 by Ppp2cb [SIGNOR; PMID 11278334]; Ppp3cb [SIGNOR; PMID 11278334]; Ppp2ca [SIGNOR; PMID 11278334]; Ppp3cc [SIGNOR; PMID 11278334]; Ppp3ca [SIGNOR; PMID 11278334]; Ppp3r1 [SIGNOR; PMID 11278334]; Ppp3cc [SIGNOR; PMID 11278334]
16. Phosphorylation at Ser67 by Prkca [KEA, PhosphoSite, REACH, phosphoELM; PMID 14966518, 21447388, 22143928, 22777184, 26617522, 28077320]; Cdk5 [KEA, PhosphoSite, REACH, RLIMS-P, SIGNOR, Sparser; PMID 14966518, 11278334, 16772299, 20156529, 25225483]; Ppp2cb [SIGNOR; PMID 11278334]; Ppp3cb [SIGNOR; PMID 11278334]; Ppp2ca [SIGNOR; PMID 11278334]; Ppp3ca [SIGNOR; PMID 11278334]; Ppp3r1 [SIGNOR; PMID 11278334]; Ppp3cc [SIGNOR; PMID 11278334]; Cdk1 [KEA, PhosphoSite; PMID 17570479]; Prkaca [KEA, PhosphoSite, phosphoELM; PMID 14966518]; Ppp1ca [KEA; PMID 14966518]; Mapk3 [PhosphoSite]; Prkca [PhosphoSite]
17. Phosphorylation at Thr75 by Prkca [KEA, PhosphoSite, REACH, phosphoELM; PMID 17046826, 21447388, 22143928, 22777184]; Prkaca [KEA, PhosphoSite, phosphoELM; PMID 17046826]
18. Binding partners, no direction known: Ppp1r15a [HPRD, Lit-BM-17; PMID 11564868]

Target: Ppp1r1a
Identifier: Q9ERT9
Protein name: Protein phosphatase 1 regulatory subunit 1A